F775_07568 targets
Aegilops tauschii, PlantRegMap

Method: promoter scan with the factor's binding motif, no further support

Genes with the motif in their promoter (663):
EPlATAG00000000354, EPlATAG00000000356, EPlATAG00000000375, EPlATAG00000000437, EPlATAG00000000514, EPlATAG00000000618, EPlATAG00000000727, EPlATAG00000000817, EPlATAG00000000853, EPlATAG00000001149, EPlATAG00000001204, EPlATAG00000001313, EPlATAG00000001329, EPlATAG00000001337, EPlATAG00000001563, EPlATAG00000001565, EPlATAG00000001582, EPlATAG00000001635, EPlATAG00000001719, EPlATAG00000001850, EPlATAG00000002117, EPlATAG00000002442, EPlATAG00000002452, EPlATAG00000002478, EPlATAG00000002587,
EPlATAG00000002764, EPlATAG00000002777, EPlATAG00000002882, EPlATAG00000002969, EPlATAG00000003016, EPlATAG00000003099, F775_00007, F775_00209, F775_00214, F775_00217, F775_00282, F775_00354, F775_00400, F775_00428, F775_00621, F775_00704, F775_00739, F775_00750, F775_00831, F775_00833, F775_00935, F775_00973, F775_00977, F775_00980, F775_01014,
F775_01182, F775_01266, F775_01275, F775_01277, F775_01281, F775_01470, F775_01475, F775_01485, F775_01551, F775_01592, F775_01600, F775_01605, F775_01626, F775_01638, F775_01643, F775_01706, F775_01755, F775_01759, F775_01779, F775_01780, F775_01813, F775_01861, F775_01885, F775_01890, F775_01918,
F775_01936, F775_02079, F775_02081, F775_02117, F775_02194, F775_02200, F775_02261, F775_02324, F775_02331, F775_02359, F775_02443, F775_02455, F775_02514, F775_02517, F775_02550, F775_02552, F775_02592, F775_02605, F775_02891, F775_03007, F775_03030, F775_03059, F775_03252, F775_03254, F775_03301,
F775_03314, F775_03419, F775_03433, F775_03628, F775_03682, F775_03742, F775_03831, F775_03870, F775_03904, F775_03906, F775_03971, F775_04022, F775_04154, F775_04371, F775_04487, F775_04522, F775_04587, F775_04732, F775_04773, F775_04838, F775_04950, F775_04970, F775_05331, F775_05444, F775_05458,
F775_05476, F775_05492, F775_05525, F775_05656, F775_05674, F775_05819, F775_05929, F775_05930, F775_05977, F775_06011, F775_06029, F775_06033, F775_06212, F775_06245, F775_06380, F775_06551, F775_06569, F775_06584, F775_06587, F775_06597, F775_06707, F775_06755, F775_06801, F775_06810, F775_06998,
F775_07064, F775_07106, F775_07119, F775_07169, F775_07177, F775_07218, F775_07256, F775_07287, F775_07293, F775_07383, F775_07529, F775_07590, F775_07603, F775_07630, F775_07667, F775_07699, F775_07792, F775_07860, F775_07891, F775_07991, F775_07994, F775_08072, F775_08350, F775_08472, F775_08480,
F775_08500, F775_08504, F775_08562, F775_08570, F775_08668, F775_08757, F775_08904, F775_08923, F775_09053, F775_09488, F775_09736, F775_09822, F775_09848, F775_09952, F775_10057, F775_10144, F775_10264, F775_10302, F775_10373, F775_10474, F775_10715, F775_10739, F775_10768, F775_10835, F775_10877,
F775_10892, F775_10906, F775_10943, F775_11108, F775_11119, F775_11190, F775_11227, F775_11261, F775_11264, F775_11284, F775_11346, F775_11421, F775_11449, F775_11494, F775_11547, F775_11549, F775_11615, F775_11643, F775_11758, F775_11801, F775_11804, F775_11832, F775_11889, F775_11905, F775_12061,
F775_12082, F775_12126, F775_12166, F775_12183, F775_12241, F775_12488, F775_12635, F775_12646, F775_12649, F775_12693, F775_12698, F775_12702, F775_12774, F775_12779, F775_12781, F775_12783, F775_12836, F775_12880, F775_12931, F775_13009, F775_13104, F775_13112, F775_13118, F775_13159, F775_13252,
F775_13290, F775_13317, F775_13320, F775_13351, F775_13353, F775_13404, F775_13509, F775_13524, F775_13655, F775_13687, F775_13886, F775_13922, F775_13923, F775_13942, F775_13945, F775_13989, F775_13995, F775_14005, F775_14016, F775_14105, F775_14108, F775_14184, F775_14206, F775_14349, F775_14391,
F775_14514, F775_14559, F775_14562, F775_14659, F775_14723, F775_14795, F775_14799, F775_14816, F775_14833, F775_14857, F775_14876, F775_14902, F775_14915, F775_14923, F775_14999, F775_15015, F775_15031, F775_15214, F775_15288, F775_15393, F775_15428, F775_15514, F775_15556, F775_15639, F775_15644,
F775_15822, F775_15862, F775_15866, F775_15895, F775_15962, F775_15999, F775_16053, F775_16145, F775_16171, F775_16238, F775_16356, F775_16386, F775_16392, F775_16467, F775_16587, F775_16597, F775_16679, F775_16753, F775_16909, F775_16918, F775_16943, F775_16974, F775_17003, F775_17018, F775_17076,
F775_17188, F775_17364, F775_17385, F775_17554, F775_17617, F775_17655, F775_17689, F775_17921, F775_17951, F775_18189, F775_18218, F775_18236, F775_18284, F775_18348, F775_18366, F775_18565, F775_18785, F775_18792, F775_18860, F775_18910, F775_18923, F775_18930, F775_18982, F775_19004, F775_19018,
F775_19035, F775_19063, F775_19132, F775_19145, F775_19234, F775_19240, F775_19264, F775_19306, F775_19317, F775_19374, F775_19451, F775_19468, F775_19664, F775_19687, F775_19853, F775_19894, F775_19907, F775_19926, F775_19947, F775_20003, F775_20009, F775_20020, F775_20058, F775_20064, F775_20077,
F775_20165, F775_20179, F775_20236, F775_20295, F775_20320, F775_20338, F775_20407, F775_20486, F775_20582, F775_20615, F775_20724, F775_20734, F775_20886, F775_20912, F775_20939, F775_21173, F775_21263, F775_21346, F775_21431, F775_21710, F775_21717, F775_21741, F775_22007, F775_22081, F775_22198,
F775_22239, F775_22313, F775_22350, F775_22438, F775_22548, F775_22565, F775_22567, F775_22616, F775_22845, F775_23073, F775_23114, F775_23132, F775_23177, F775_23369, F775_23373, F775_23458, F775_23495, F775_23570, F775_23592, F775_23919, F775_24010, F775_24057, F775_24102, F775_24332, F775_24374,
F775_24376, F775_24388, F775_24391, F775_24397, F775_24484, F775_24590, F775_24591, F775_24911, F775_25010, F775_25072, F775_25411, F775_25614, F775_25623, F775_25783, F775_25897, F775_25973, F775_26006, F775_26051, F775_26071, F775_26103, F775_26124, F775_26125, F775_26132, F775_26159, F775_26160,
F775_26175, F775_26432, F775_26540, F775_26543, F775_26547, F775_26553, F775_26557, F775_26612, F775_26626, F775_26658, F775_26666, F775_26667, F775_26728, F775_26849, F775_26921, F775_26940, F775_26997, F775_27092, F775_27106, F775_27137, F775_27138, F775_27165, F775_27178, F775_27186, F775_27195,
F775_27197, F775_27221, F775_27230, F775_27235, F775_27352, F775_27474, F775_27527, F775_27558, F775_27625, F775_27755, F775_27814, F775_27895, F775_28006, F775_28015, F775_28087, F775_28147, F775_28151, F775_28164, F775_28188, F775_28208, F775_28247, F775_28254, F775_28271, F775_28550, F775_28647,
F775_28685, F775_28708, F775_28727, F775_28744, F775_28807, F775_28876, F775_28877, F775_28882, F775_28954, F775_29005, F775_29010, F775_29043, F775_29064, F775_29069, F775_29081, F775_29165, F775_29180, F775_29201, F775_29262, F775_29272, F775_29369, F775_29434, F775_29437, F775_29486, F775_29562,
F775_29628, F775_29657, F775_29715, F775_29724, F775_29738, F775_29742, F775_29761, F775_29812, F775_29907, F775_29968, F775_29987, F775_30064, F775_30087, F775_30094, F775_30137, F775_30147, F775_30194, F775_30230, F775_30231, F775_30262, F775_30332, F775_30385, F775_30417, F775_30548, F775_30559,
F775_30588, F775_30616, F775_30626, F775_30660, F775_30720, F775_30818, F775_30840, F775_30863, F775_30871, F775_30911, F775_30925, F775_30944, F775_31080, F775_31238, F775_31420, F775_31441, F775_31500, F775_31525, F775_31541, F775_31575, F775_31589, F775_31633, F775_31812, F775_31848, F775_31983,
F775_32052, F775_32250, F775_32258, F775_32330, F775_32342, F775_32466, F775_32558, F775_32577, F775_32592, F775_32611, F775_32647, F775_32654, F775_32668, F775_32692, F775_32696, F775_32735, F775_32754, F775_32824, F775_32980, F775_33093, F775_33148, F775_33156, F775_33190, F775_33236, F775_33254,
F775_33277, F775_33278, F775_33296, F775_42252, F775_42371, F775_42493, F775_42497, F775_42513, F775_42748, F775_42755, F775_42771, F775_42816, F775_42842, F775_42857, F775_42892, F775_42899, F775_42943, F775_42960, F775_42961, F775_43000, F775_43030, F775_43067, F775_43074, F775_43112, F775_43139,
F775_43145, F775_43208, F775_43222, F775_43225, F775_43238, F775_43304, F775_43354, F775_43413, F775_43479, F775_43533, F775_43574, F775_43613, F775_43628, F775_43629, F775_43774, F775_43789, F775_43810, F775_43872, F775_43896, F775_43904, F775_43911, F775_43920, F775_43954, F775_44022, F775_44025,
F775_44045, F775_52094, F775_52139, F775_52227, F775_52263, F775_52289, F775_52300, F775_52381, F775_52450, F775_52477, F775_52503, F775_52694, F775_52720
